Peptidoglycan biosynthesis in Halopseudomonas oceani

Class: Cell wall biogenesis. Proteins placed by automatic annotation (unreviewed entries).

Member: D-alanine--D-alanine ligase (EC 6.3.2.4). Genes: ddl (C1949_05340, A0A2P4EY97)
  2 D-alanine + ATP = D-alanyl-D-alanine + ADP + phosphate + H(+) [RHEA:11224]
Member: UDP-N-acetylmuramate dehydrogenase (EC 1.3.1.98). Genes: murB (C1949_06385, A0A2P4EX53)
  UDP-N-acetyl-alpha-D-muramate + NADP(+) = UDP-N-acetyl-3-O-(1-carboxyvinyl)-alpha-D-glucosamine + NADPH + H(+) [RHEA:12248]
Member: glutamate racemase (EC 5.1.1.3). Genes: murI (C1949_13425, A0A2P4ET33)
  L-glutamate = D-glutamate [RHEA:12813]
Member: UDP-N-acetylmuramoyl-L-alanine--D-glutamate ligase (EC 6.3.2.9). Genes: murD (C1949_05360, A0A2P4EY99)
  UDP-N-acetyl-alpha-D-muramoyl-L-alanine + D-glutamate + ATP = UDP-N-acetyl-alpha-D-muramoyl-L-alanyl-D-glutamate + ADP + phosphate + H(+) [RHEA:16429]
Member: UDP-N-acetylglucosamine 1-carboxyvinyltransferase (EC 2.5.1.7). Genes: murA (C1949_17675, A0A2P4EQW1)
  phosphoenolpyruvate + UDP-N-acetyl-alpha-D-glucosamine = UDP-N-acetyl-3-O-(1-carboxyvinyl)-alpha-D-glucosamine + phosphate [RHEA:18681]
Member: UDP-N-acetylmuramate--L-alanine ligase (EC 6.3.2.8). Genes: murC (C1949_05345, A0A2P4EYH3)
  UDP-N-acetyl-alpha-D-muramate + L-alanine + ATP = UDP-N-acetyl-alpha-D-muramoyl-L-alanine + ADP + phosphate + H(+) [RHEA:23372]
Member: UDP-N-acetylmuramoyl-L-alanyl-D-glutamate--2,6-diaminopimelate ligase (EC 6.3.2.13). Genes: murE (C1949_05375, A0A2P4EYA3)
  UDP-N-acetyl-alpha-D-muramoyl-L-alanyl-D-glutamate + meso-2,6-diaminopimelate + ATP = UDP-N-acetyl-alpha-D-muramoyl-L-alanyl-gamma-D-glutamyl-meso-2,6-diaminopimelate + ADP + phosphate + H(+) [RHEA:23676]
Member: peptidoglycan glycosyltransferase (EC 2.4.99.28). Genes: mrcB (C1949_15390, A0A2P4ESC8), C1949_08780 (A0A2P4EVY6), mrdB (C1949_04360, A0A2P4EXQ6), ftsW (C1949_05355, A0A2P4EYD5), mtgA (C1949_00660, A0A2P4EZX3)
  [GlcNAc-(1->4)-Mur2Ac(oyl-L-Ala-gamma-D-Glu-L-Lys-D-Ala-D-Ala)](n)-di-trans,octa-cis-undecaprenyl diphosphate + beta-D-GlcNAc-(1->4)-Mur2Ac(oyl-L-Ala-gamma-D-Glu-L-Lys-D-Ala-D-Ala)-di-trans,octa-cis-undecaprenyl diphosphate = [GlcNAc-(1->4)-Mur2Ac(oyl-L-Ala-gamma-D-Glu-L-Lys-D-Ala-D-Ala)](n+1)-di-trans,octa-cis-undecaprenyl diphosphate + di-trans,octa-cis-undecaprenyl diphosphate + H(+) [RHEA:23708]
Member: UDP-N-acetylmuramoyl-tripeptide--D-alanyl-D-alanine ligase (EC 6.3.2.10). Genes: murF (C1949_05370, A0A2P4EYC0)
  D-alanyl-D-alanine + UDP-N-acetyl-alpha-D-muramoyl-L-alanyl-gamma-D-glutamyl-meso-2,6-diaminopimelate + ATP = UDP-N-acetyl-alpha-D-muramoyl-L-alanyl-gamma-D-glutamyl-meso-2,6-diaminopimeloyl-D-alanyl-D-alanine + ADP + phosphate + H(+) [RHEA:28374]
Member: phospho-N-acetylmuramoyl-pentapeptide-transferase (EC 2.7.8.13). Genes: mraY (C1949_05365, A0A2P4EY93)
  UDP-N-acetyl-alpha-D-muramoyl-L-alanyl-gamma-D-glutamyl-meso-2,6-diaminopimeloyl-D-alanyl-D-alanine + di-trans,octa-cis-undecaprenyl phosphate = di-trans,octa-cis-undecaprenyl diphospho-N-acetyl-alpha-D-muramoyl-L-alanyl-D-glutamyl-meso-2,6-diaminopimeloyl-D-alanyl-D-alanine + UMP [RHEA:28386]
Member: undecaprenyldiphospho-muramoylpentapeptide beta-N-acetylglucosaminyltransferase (EC 2.4.1.227). Genes: murG (C1949_05350, A0A2P4EY87)
  di-trans,octa-cis-undecaprenyl diphospho-N-acetyl-alpha-D-muramoyl-L-alanyl-D-glutamyl-meso-2,6-diaminopimeloyl-D-alanyl-D-alanine + UDP-N-acetyl-alpha-D-glucosamine = di-trans,octa-cis-undecaprenyl diphospho-[N-acetyl-alpha-D-glucosaminyl-(1->4)]-N-acetyl-alpha-D-muramoyl-L-alanyl-D-glutamyl-meso-2,6-diaminopimeloyl-D-alanyl-D-alanine + UDP + H(+) [RHEA:31227]
Other members. Genes: C1949_10645 (A0A2P4EUU6), C1949_06535 (A0A2P4EXC2), mrdA (C1949_04365, A0A2P4EXQ5), C1949_04345 (A0A2P4EXR3), mviN (C1949_05215, A0A2P4EY86), ftsI (C1949_05380, A0A2P4EY89), C1949_02270 (A0A2P4EYI6), C1949_02195 (A0A2P4EZJ1)
